Organism: Stutzerimonas nosocomialis. Proteins placed by automatic annotation (unreviewed entries).

Sub-pathway: pyridoxine 5'-phosphate from D-erythrose 4-phosphate
Step 2 of 5: 4-phosphoerythronate dehydrogenase (EC 1.1.1.290). Genes: pdxB (DN820_04595, A0A5R9QHK0)
  4-phospho-D-erythronate + NAD(+) = (R)-3-hydroxy-2-oxo-4-phosphooxybutanoate + NADH + H(+) [RHEA:18829]
Step 3 of 5: phosphoserine transaminase (EC 2.6.1.52). Genes: serC (DN820_02255, A0A5R9QIN1)
  4-(phosphooxy)-L-threonine + 2-oxoglutarate = (R)-3-hydroxy-2-oxo-4-phosphooxybutanoate + L-glutamate [RHEA:16573]
  O-phospho-L-serine + 2-oxoglutarate = 3-phosphooxypyruvate + L-glutamate [RHEA:14329]
Step 4 of 5: 4-hydroxythreonine-4-phosphate dehydrogenase (EC 1.1.1.262). Genes: pdxA (DN820_12460, A0A5R9QEG6)
  4-(phosphooxy)-L-threonine + NAD(+) = 3-amino-2-oxopropyl phosphate + CO2 + NADH [RHEA:32275]
Step 5 of 5: pyridoxine 5'-phosphate synthase (EC 2.6.99.2). Genes: pdxJ (DN820_01480, A0A5R9R6U1)
  3-amino-2-oxopropyl phosphate + 1-deoxy-D-xylulose 5-phosphate = pyridoxine 5'-phosphate + phosphate + 2 H2O + H(+) [RHEA:15265]

Pathway: pyridoxine 5'-phosphate biosynthesis (cofactor biosynthesis) in Stutzerimonas nosocomialis.
